Arginine and proline metabolism - Zoogloeaceae bacteirum Par-f-2
KEGG pathway zpa00330
Organism: Zoogloeaceae bacteirum Par-f-2 (Prokaryotes > Bacteria > Betaproteobacteria > unclassified Zoogloeaceae)
Projected from a reference pathway through KEGG orthologs, so not all of it need apply to this organism.
Class: Metabolism > Amino acid metabolism

Proline biosynthesis, glutamate => proline (module M00015, complete in this genome)
(1) L-Glutamate => L-Glutamyl 5-phosphate. ATP + L-Glutamate <=> ADP + L-Glutamyl 5-phosphate (R00239, EC 2.7.2.11). Catalysed by glutamate 5-kinase: C3497_04760.
(2) L-Glutamyl 5-phosphate => L-Glutamate 5-semialdehyde. L-Glutamate 5-semialdehyde + Orthophosphate + NADP+ <=> L-Glutamyl 5-phosphate + NADPH + H+ (R03313, EC 1.2.1.41). Catalysed by glutamate-5-semialdehyde dehydrogenase: C3497_10200.
(3) L-Glutamate 5-semialdehyde <=> (S)-1-Pyrroline-5-carboxylate. L-Glutamate 5-semialdehyde <=> (S)-1-Pyrroline-5-carboxylate + H2O (R03314). Non-enzymatic.
(4) (S)-1-Pyrroline-5-carboxylate <=> L-Proline. L-Proline + NADP+ <=> (S)-1-Pyrroline-5-carboxylate + NADPH + H+ (R01251, EC 1.5.1.2). Catalysed by pyrroline-5-carboxylate reductase: C3497_02155.

Proline degradation, proline => glutamate (module M00970, complete in this genome)
(1) L-Proline => (S)-1-Pyrroline-5-carboxylate. L-Proline + Quinone <=> (S)-1-Pyrroline-5-carboxylate + Hydroquinone (R01253, EC 1.5.5.2). Catalysed by RHH-type transcriptional regulator, proline utilization regulon repressor / proline dehydrogenase / delta 1-pyrroline-5-carboxylate dehydrogenase: putA (C3497_02705).
(2) (S)-1-Pyrroline-5-carboxylate <=> L-Glutamate 5-semialdehyde. L-Glutamate 5-semialdehyde <=> (S)-1-Pyrroline-5-carboxylate + H2O (R03314). Non-enzymatic.
(3) L-Glutamate 5-semialdehyde => L-Glutamate. L-Glutamate 5-semialdehyde + NADP+ + H2O <=> L-Glutamate + NADPH + H+ (R13148, EC 1.2.1.88). Catalysed by RHH-type transcriptional regulator, proline utilization regulon repressor / proline dehydrogenase / delta 1-pyrroline-5-carboxylate dehydrogenase: putA.

Proline metabolism (module M00972, partly present)
(1) L-Ornithine <=> L-Glutamate 5-semialdehyde. L-Ornithine + 2-Oxoglutarate <=> L-Glutamate 5-semialdehyde + L-Glutamate (R00667, EC 2.6.1.13). Catalysed by ornithine--oxo-acid transaminase: rocD (C3497_00950).
(2) L-Glutamate 5-semialdehyde <=> (S)-1-Pyrroline-5-carboxylate. L-Glutamate 5-semialdehyde <=> (S)-1-Pyrroline-5-carboxylate + H2O (R03314). Non-enzymatic.
(3) (S)-1-Pyrroline-5-carboxylate <=> L-Proline. L-Proline + NAD+ <=> (S)-1-Pyrroline-5-carboxylate + NADH + H+ (R01248, EC 1.5.1.2). Catalysed by pyrroline-5-carboxylate reductase: C3497_02155. Alternatively: Reaction R01251 (C3497_02155), as in step 4 of module M00015.
(4) L-Proline => (S)-1-Pyrroline-5-carboxylate. Reaction R01253 (putA), as in step 1 of module M00970.

Polyamine biosynthesis, arginine => agmatine => putrescine => spermidine (module M00133, partly present)
(1) L-Arginine => Agmatine. L-Arginine <=> Agmatine + CO2 (R00566, EC 4.1.1.19). Catalysed by arginine decarboxylase: C3497_11810.
(2) Agmatine => Putrescine. Reaction R01157. No gene is listed for this step.
(3) New starting compound: S-Adenosyl-L-methionine => S-Adenosylmethioninamine. S-Adenosyl-L-methionine + H+ <=> S-Adenosylmethioninamine + CO2 (R00178, EC 4.1.1.50). Catalysed by S-adenosylmethionine decarboxylase: speD (C3497_14385).
(4) S-Adenosylmethioninamine + Putrescine => Spermidine. S-Adenosylmethioninamine + Putrescine <=> 5'-Methylthioadenosine + Spermidine (R01920, EC 2.5.1.16). Catalysed by spermidine synthase: C3497_07135, C3497_14380.

Further reactions
  N4-Acetylaminobutanal => 4-Acetamidobutanoate. N4-Acetylaminobutanal + NAD+ + H2O <=> 4-Acetamidobutanoate + NADH + H+ (R05050, EC 1.2.1.3). Catalysed by aldehyde dehydrogenase (NAD+): C3497_03115.
  4-Aminobutyraldehyde => 4-Aminobutanoate. 4-Aminobutyraldehyde + NADP+ + H2O <=> 4-Aminobutanoate + NADPH + H+ (R01986, EC 1.2.1.3). Catalysed by aldehyde dehydrogenase (NAD+): C3497_03115.
  4-Aminobutyraldehyde => 4-Aminobutanoate. 4-Aminobutyraldehyde + NAD+ + H2O <=> 4-Aminobutanoate + NADH + H+ (R02549, EC 1.2.1.3). Catalysed by aldehyde dehydrogenase (NAD+): C3497_03115.
  L-Glutamate 5-semialdehyde => L-Glutamate. L-Glutamate 5-semialdehyde + NAD+ + H2O <=> L-Glutamate + NADH + H+ (R00245, EC 1.2.1.88). Catalysed by RHH-type transcriptional regulator, proline utilization regulon repressor / proline dehydrogenase / delta 1-pyrroline-5-carboxylate dehydrogenase: putA.
  (S)-1-Pyrroline-5-carboxylate => L-Glutamate. (S)-1-Pyrroline-5-carboxylate + NAD+ + 2 H2O <=> L-Glutamate + NADH + H+ (R00707, EC 1.2.1.88). Catalysed by RHH-type transcriptional regulator, proline utilization regulon repressor / proline dehydrogenase / delta 1-pyrroline-5-carboxylate dehydrogenase: putA.
  L-1-Pyrroline-3-hydroxy-5-carboxylate => Hydroxyproline. Hydroxyproline + NAD+ <=> L-1-Pyrroline-3-hydroxy-5-carboxylate + NADH + H+ (R03291, EC 1.5.1.2). Catalysed by pyrroline-5-carboxylate reductase: C3497_02155.
  L-1-Pyrroline-3-hydroxy-5-carboxylate => Hydroxyproline. Hydroxyproline + NADP+ <=> L-1-Pyrroline-3-hydroxy-5-carboxylate + NADPH + H+ (R03293, EC 1.5.1.2). Catalysed by pyrroline-5-carboxylate reductase: C3497_02155.
  L-4-Hydroxyglutamate semialdehyde => L-erythro-4-Hydroxyglutamate. L-erythro-4-Hydroxyglutamate + NADH + H+ <=> L-4-Hydroxyglutamate semialdehyde + NAD+ + H2O (R05051, EC 1.2.1.88). Catalysed by RHH-type transcriptional regulator, proline utilization regulon repressor / proline dehydrogenase / delta 1-pyrroline-5-carboxylate dehydrogenase: putA.
  L-erythro-4-Hydroxyglutamate => (4R)-4-Hydroxy-2-oxoglutarate. D-Aspartate + (4R)-4-Hydroxy-2-oxoglutarate <=> Oxaloacetate + L-erythro-4-Hydroxyglutamate (R05053, EC 2.6.1.21). Catalysed by D-alanine transaminase: C3497_14645.
  L-1-Pyrroline-3-hydroxy-5-carboxylate => L-erythro-4-Hydroxyglutamate. L-1-Pyrroline-3-hydroxy-5-carboxylate + NAD+ + 2 H2O <=> L-erythro-4-Hydroxyglutamate + NADH + H+ (R04444, EC 1.2.1.88). Catalysed by RHH-type transcriptional regulator, proline utilization regulon repressor / proline dehydrogenase / delta 1-pyrroline-5-carboxylate dehydrogenase: putA.
  L-1-Pyrroline-3-hydroxy-5-carboxylate => L-erythro-4-Hydroxyglutamate. L-1-Pyrroline-3-hydroxy-5-carboxylate + NADP+ + 2 H2O <=> L-erythro-4-Hydroxyglutamate + NADPH + H+ (R04445, EC 1.2.1.88). Catalysed by RHH-type transcriptional regulator, proline utilization regulon repressor / proline dehydrogenase / delta 1-pyrroline-5-carboxylate dehydrogenase: putA.
  Peptide => L-Proline. Peptide + H2O <=> L-Proline + Peptide (R00135, EC 3.4.11.5). Catalysed by proline iminopeptidase: C3497_07890.

Modules complete in this genome
  Proline biosynthesis, glutamate => proline (M00015)
  Proline degradation, proline => glutamate (M00970)
